# OB09G23870 targets

Organism: Oryza brachyantha
Source: PlantRegMap
Method: promoter scan with the factor's binding motif, no further support

Genes with the motif in their promoter (499):
OB02G19790, OB08G15490, OB02G13170, OB03G28370, OB06G21570, OB07G17230, OB04G35350, OB11G23860, OB04G30610, OB01G53150, OB07G11310, OB02G32350, OB02G37390, EPlOBRG00000001533, OB07G10790, OB02G39990, OB08G23920, OB0051G10060, OB09G25290, OB07G17340, OB07G30290, OB11G14490, OB10G12250, OB02G13440, OB07G15380,
OB09G11110, OB03G38070, OB03G36680, OB12G22020, EPlOBRG00000000070, OB04G20950, OB07G22910, OB08G17720, OB05G15990, OB04G11030, OB08G15980, OB07G22270, OB01G13120, OB10G22930, OB05G12000, OB06G12770, OB03G41640, OB04G17390, OB02G27220, OB11G16350, OB07G10740, OB11G23920, OB02G22110, OB10G10480, OB07G32800,
OB01G11920, OB08G11040, EPlOBRG00000000327, OB12G14990, OB05G33180, OB06G17690, OB06G28650, OB03G45080, OB02G39690, OB09G15100, OB05G27170, OB03G48180, OB07G24700, OB02G19730, OB01G51320, OB02G18170, OB06G12610, OB04G18120, OB03G12800, OB11G16730, OB06G29400, OB08G10760, OB03G31560, OB04G19150, OB04G23930,
OB04G27290, OB10G23870, OB01G19100, OB07G10090, OB02G45470, OB08G23650, OB01G31610, OB07G28180, OB12G22710, OB04G15220, OB07G22260, EPlOBRG00000000402, OB06G12710, OB11G17680, OB08G27570, OB04G11760, OB09G12180, OB05G19390, OB12G24450, OB05G30610, OB02G26970, OB03G45880, OB02G23060, OB10G16030, OB10G25210,
OB03G18810, OB03G36990, OB06G14020, OB06G19620, EPlOBRG00000000369, OB11G11430, OB05G18750, OB02G41110, OB0047G10100, OB10G10240, OB12G23630, OB04G29840, OB10G17090, OB03G19090, OB06G19950, OB04G36320, EPlOBRG00000001789, OB02G21130, OB06G13630, OB01G51310, OB07G28460, OB04G23890, OB06G25800, OB03G32290, OB09G26890,
OB03G18100, OB05G17820, OB08G17400, OB02G29140, OB07G26940, OB07G13090, OB02G28410, OB04G36310, OB02G18960, OB08G27190, EPlOBRG00000001668, OB03G30480, OB12G13780, OB08G29740, OB03G33940, OB07G12870, OB01G43630, OB05G28930, OB06G10960, OB01G12520, OB03G10330, OB04G33100, OB01G14810, OB09G25550, OB08G17480,
OB02G41240, OB03G25090, OB06G23620, OB05G12020, OB04G15030, OB08G30330, OB04G20190, OB07G10970, OB04G12340, OB09G25770, OB02G39380, OB05G28430, OB05G35710, OB07G25270, OB02G28910, OB08G27450, OB04G26160, OB03G26440, OB07G12690, OB08G11620, OB11G17700, OB02G36640, OB11G22320, EPlOBRG00000000384, OB12G12430,
OB04G36140, OB02G27420, OB12G12730, OB02G37590, OB04G15680, OB06G10160, OB05G23780, OB03G29290, EPlOBRG00000000082, OB09G24820, OB08G10210, OB10G15930, OB01G36460, OB01G38420, OB12G19040, OB06G21820, OB04G31630, OB0046G10060, OB03G22910, OB10G26680, OB0192G10020, OB10G23470, OB04G31160, OB07G24040, OB11G19650,
OB09G23330, OB11G21680, OB08G22630, OB06G13160, OB03G10570, OB12G19670, OB08G23070, OB11G21220, OB06G24450, OB04G19470, EPlOBRG00000001480, OB02G43760, EPlOBRG00000000321, OB08G10750, OB11G23120, OB01G35750, OB06G10690, OB03G17470, OB06G15300, OB10G18200, OB03G24450, OB04G13450, OB06G25020, OB11G22160, OB10G14290,
OB12G23040, OB08G16130, OB02G13160, OB10G12930, OB09G17530, OB03G39770, OB01G22640, OB07G15970, OB03G19050, OB07G10240, OB10G11790, OB01G14300, OB04G37070, OB05G21510, OB10G20690, OB03G25190, OB0128G10050, OB10G12180, OB05G12910, OB05G29870, OB01G45700, OB08G14980, OB02G14640, OB04G33570, OB02G19280,
OB02G31110, OB11G13090, OB05G10100, OB09G17130, OB08G23560, EPlOBRG00000001669, OB03G32490, OB02G42770, OB02G17200, OB06G15600, OB04G19860, OB03G11430, OB07G21560, OB10G20210, OB01G45600, OB08G11120, OB03G44360, OB02G26680, OB05G25970, OB07G14340, OB05G34400, OB11G20850, OB03G27380, OB05G15390, OB06G32190,
OB03G15720, OB04G16930, OB01G20110, OB04G31060, OB10G23590, OB08G13050, OB05G26180, OB02G43060, OB09G27220, OB03G11440, OB01G26420, OB12G26430, OB10G25130, OB02G24170, OB10G17150, OB05G10860, OB04G31070, OB01G39340, OB06G24050, OB11G14230, OB12G11320, OB03G47860, OB01G53790, OB07G16090, OB0116G10020,
OB12G20760, OB06G32810, OB05G12170, OB06G12580, EPlOBRG00000000305, OB04G34000, OB11G12370, OB03G36490, OB08G28190, OB04G28530, OB06G34490, OB01G40950, OB11G15080, OB03G20610, OB02G16060, OB12G24080, OB0037G10390, OB03G48880, OB10G11960, OB04G16730, OB10G15210, OB06G11930, OB04G31390, OB02G43250, EPlOBRG00000001793,
OB06G35890, OB05G10180, OB07G12750, OB02G16320, OB04G37090, OB04G14590, OB12G17980, OB03G41660, OB02G41910, OB07G11020, OB10G11990, OB03G36620, OB03G10270, OB05G21250, OB11G12260, OB01G30730, OB10G19610, OB10G22450, OB09G24110, OB02G20550, OB03G48910, EPlOBRG00000000870, OB12G12390, OB01G15480, OB02G29110,
OB09G10200, OB01G15080, OB06G15480, OB04G33680, OB12G13730, OB01G29810, OB10G18430, OB02G10120, OB08G24650, OB10G24490, OB04G17760, OB12G20820, OB04G29510, OB02G30970, EPlOBRG00000000322, OB03G20180, OB01G28590, OB03G32620, OB03G37470, OB02G32290, OB04G16990, OB05G13170, OB08G19250, OB04G28730, OB06G24600,
OB08G22960, OB11G16780, OB03G10130, OB01G50220, EPlOBRG00000000407, OB11G13780, OB01G23390, EPlOBRG00000000713, OB04G15040, OB07G20530, OB07G30880, OB11G23800, OB05G12160, OB05G34260, OB04G15860, OB01G29760, OB06G35270, OB06G33900, OB01G44410, OB03G41870, OB08G11130, OB03G46900, OB05G29620, OB10G19780, OB0067G10070,
OB07G10360, OB05G12850, OB11G23950, OB01G10230, OB03G42720, OB07G12950, OB02G27710, OB04G15260, OB07G10960, OB03G40890, OB09G25030, OB07G10590, OB02G25770, OB05G14080, OB08G28030, OB11G12990, OB08G26440, OB08G15480, OB03G21320, OB03G47760, OB01G26130, OB05G21450, EPlOBRG00000000844, OB03G28010, EPlOBRG00000001633,
OB05G21560, OB07G21680, OB08G26600, OB03G33040, OB0088G10010, OB03G15200, OB04G15740, OB07G26720, OB07G11630, OB01G51800, OB01G15730, OB08G12920, OB01G32080, OB08G24400, OB01G49510, EPlOBRG00000000791, OB10G18460, OB01G20900, OB12G24910, OB08G25350, OB04G37150, OB07G15560, OB02G13960, PFK, OB02G28730,
OB01G19460, OB04G15950, EPlOBRG00000001353, OB06G29250, OB02G10290, OB09G10820, OB11G14060, OB10G22770, OB07G24530, OB05G24920, EPlOBRG00000000708, OB06G33470, OB06G20490, OB09G26980, OB03G16920, OB11G26560, OB08G10970, OB03G26080, OB01G43940, OB10G19160, OB03G33180, OB06G27710, OB08G10220, OB02G30810, EPlOBRG00000001024,
OB10G11970, OB01G41620, OB03G10310, OB06G33980, OB03G11160, OB05G15550, OB08G23210, OB02G28340, OB01G32250, OB07G31630, OB06G29800, OB07G25470, OB02G33750, OB12G15880, OB02G12950, OB12G14360, OB02G20060, OB04G22370, OB11G21200, OB01G47070, OB06G19920, OB07G32220, OB02G29850, OB04G34460
